Organism: Rasiella rasia RR4-40, genome GCF_011044175.1 (Bacteroidota); 2 of 37 orthologous groups of one pathway present.

- MltE, Lytic murein transglycosylase or regulatory protein (may contain LysM/invasin domain), includes type III secretion system proteins IagB/IpgF/YsaH (COG0741): G5B37_RS14745 (WP_164680775.1, 311 aa)
- YopM, Type III secretion system effector YopM, contains leucine-rich repeats (COG4886): G5B37_RS00325 (WP_164678063.1, 235 aa)
Not found in this genome: FlgN (COG3418), LcrH (COG6021), LcrQ (COG6030), SctA (COG6009), SctB (COG6010), SctD (COG6011), SctE (COG5613), SctF (COG6012), SctG (COG3126), SctI (COG6013), SctJ (COG4669), SctK (COG6014), SctL (COG1317), SctN (COG1157), SctO (COG6015), SctP (COG6016), SctQ (COG1886), SctR (COG4790), SctS (COG4794), SctT (COG4791), SctU (COG4792), SctV (COG4789), SctW (COG6017), SycN (COG6023), TyeA (COG6024), YlqH (COG2257), YopE (COG6025), YopH (COG5599), YopP (COG6026), YopR (COG6028), YopT (COG6029), YscB (COG6020), YscE (COG6019), YscG (COG6018), YscX (COG6022)

Pathway or system: Type III secretion system.
